Vitamin B6 metabolism in Rhizobium leguminosarum bv. viciae (strain 3841)
Subsystem of Path2Models BMID000000141475, a genome-scale metabolic model of Rhizobium leguminosarum bv. viciae (strain 3841). It holds 15 reactions and 7 genes.
The model assigns no subsystems; reactions are grouped by the KEGG pathway of their KEGG reaction, so a group may be only a fragment of its pathway. Arrows are two-way because the pipeline did not curate directions.

1. Pyridoxamine-5'-phosphate:oxygen oxidoreductase (deaminating), EC 1.4.3.5
   H2O + pyridoxamine 5'-phosphate(1-) + dioxygen ⇌ NH4(+) + pyridoxal 5'-phosphate + hydrogen peroxide  (intracellular)
   Genes: pdxH [RL1014]

2. Pyridoxamine:oxygen oxidoreductase (deaminating), EC 1.4.3.5
   H2O + dioxygen + pyridoxaminium(1+) ⇌ NH4(+) + hydrogen peroxide + pyridoxal  (intracellular)
   Genes: pdxH [RL1014]

3. ATP:pyridoxal 5'-phosphotransferase, EC 2.7.1.35
   H(+) + pyridoxal 5'-phosphate + ADP ⇌ ATP + pyridoxal  (intracellular)
   Genes: pdxY [RL4719]

4. Pyridoxine:NADP+ 4-oxidoreductase, EC 1.1.1.65
   H(+) + pyridoxal + NADPH ⇌ pyridoxine + NADP(+)  (intracellular)
   Genes: RL_RS17595 [RL3415] or pdxH [RL1014]

5. ATP:pyridoxine 5'-phosphotransferase, EC 2.7.1.-, 2.7.1.35
   H(+) + pyridoxine 5'-phosphate(2-) + ADP ⇌ ATP + pyridoxine  (intracellular)
   Genes: pdxY [RL4719]

6. Pyridoxine:oxygen oxidoreductase (deaminating), EC 1.1.3.12, 1.4.3.5
   dioxygen + pyridoxine ⇌ hydrogen peroxide + pyridoxal  (intracellular)
   Genes: pdxH [RL1014] or RL_RS17595 [RL3415]

7. pyridoxal-5'-phosphate phosphohydrolase, EC 3.1.3.74
   pyridoxal + phosphate ⇌ pyridoxal 5'-phosphate + H2O  (intracellular)
   Genes: pdxY [RL4719]

8. Pyridoxine 5-phosphate:oxygen oxidoreductase, EC 1.4.3.5
   dioxygen + pyridoxine 5'-phosphate(2-) ⇌ pyridoxal 5'-phosphate + hydrogen peroxide  (intracellular)
   Genes: pdxH [RL1014]

9. pyridoxine-5'-phosphate phosphohydrolase, EC 3.1.3.74
   H2O + pyridoxine 5'-phosphate(2-) ⇌ pyridoxine + phosphate  (intracellular)
   Genes: pdxY [RL4719]

10. ATP:pyridoxal 5'-phosphotransferase, EC 2.7.1.35
   H(+) + pyridoxamine 5'-phosphate(1-) + ADP ⇌ ATP + pyridoxaminium(1+)  (intracellular)
   Genes: pdxY [RL4719]

11. pyridoxamine-5'-phosphate phosphohydrolase, EC 3.1.3.74
   H2O + pyridoxamine 5'-phosphate(1-) ⇌ pyridoxaminium(1+) + phosphate  (intracellular)
   Genes: pdxY [RL4719]

12. NAD-dependent threonine 4-phosphate dehydrogenase, EC 1.1.1.262
   2 H(+) + NADH(2-) + (2S)-2-amino-3-oxo-4-(phosphonatooxy)butanoate ⇌ 4-(phosphonooxy)-L-threonine + NAD(+)  (intracellular)
   Genes: pdxA [RL1565] or pdxA [pRL90097]

13. O-Phospho-4-hydroxy-L-threonine phospho-lyase (adding water), EC 4.2.3.1
   H2O + 4-(phosphonooxy)-L-threonine ⇌ 4-hydroxy-L-threonine + phosphate  (intracellular)
   Genes: thrC [RL1062]

14. O-Phospho-4-hydroxy-L-threonine:2-oxoglutarate aminotransferase, EC 2.6.1.52
   2-oxoglutarate + 4-(phosphonooxy)-L-threonine ⇌ (R)-3-hydroxy-2-oxo-4-(phosphonatoooxy)butanoate + L-glutamate  (intracellular)
   Genes: RL_RS20435 [RL3961]

15. pyridoxine 5'-phosphate synthase, EC 2.6.99.2
   H(+) + 2 H2O + pyridoxine 5'-phosphate(2-) + phosphate ⇌ 3-ammonio-2-oxopropyl phosphate(1-) + 1-deoxy-D-xylulose 5-phosphate(2-)  (intracellular)
   Genes: RL_RS16600 [RL3222]